Pathway: Nucleotide excision repair - Ornithodoros turicata (relapsing fever tick)
KEGG pathway oti03420
Organism: Ornithodoros turicata (relapsing fever tick) (Eukaryotes > Animals > other Arthropods > Chelicerates)
The steps and any description are KEGG's general ones. This genome's genes are matched to them by orthology.
Only part of this genome's gene assignments is listed here.
Class: Genetic Information Processing > Replication and repair

[Genes]
  Cdk7 (135385815): cyclin-dependent kinase 7 [K02202; EC 2.7.11.22, 2.7.11.23]
  PolD1 (135394249): DNA polymerase delta subunit 1 [K02327; EC 2.7.7.7]
  RpII215 (135367336): DNA-directed RNA polymerase II subunit RPB1 [K03006; EC 2.7.7.6]
  RpII140 (135377514): DNA-directed RNA polymerase II subunit RPB2 [K03010; EC 2.7.7.6]
  RpII33 (135383082): DNA-directed RNA polymerase II subunit RPB3 [K03011]
  Polr2D (135398728): DNA-directed RNA polymerase II subunit RPB4 [K03012]
  Rpb5 (135392664): DNA-directed RNA polymerases I, II, and III subunit RPABC1 [K03013]
  Rpb7 (135396802): DNA-directed RNA polymerase II subunit RPB7 [K03015]
  Rpb8 (135385341): DNA-directed RNA polymerases I, II, and III subunit RPABC3 [K03016]
  Roc1a (135394680): E3 ubiquitin-protein ligase RBX1 [K03868; EC 2.3.2.32]
  PCNA (135368901): proliferating cell nuclear antigen [K04802]
  pic (135394043): DNA damage-binding protein 1 [K10610]
  RfC4 (135368726): replication factor C subunit 2-like [K10755]
  RfC3 (135370034): replication factor C subunit 5-like [K10756]
  hay (135367022): DNA excision repair protein ERCC-3 [K10843; EC 5.6.2.4]
